MapMan bin: Redox homeostasis > thiol-based redox regulation > thioredoxin activities > Z-type thioredoxin
Species: Zostera marina
Database: MapMan bin assignment (PLAZA 5.0)
Identifier: 10.4.3.7
Parent bin: Redox homeostasis > thiol-based redox regulation > thioredoxin activities

Genes assigned to this bin (1):
- Zosma03g01660
